EMBL GEMs Nocardia brasiliensis ATCC 700358 HUJEG 1, a genome-scale metabolic model of Nocardia brasiliensis ATCC 700358 HUJEG 1: subsystems with one or two reactions
The model file names no subsystems; reactions are grouped by the subsystem or pathway that their identifiers have in BiGG, VMH, KEGG or MetaCyc, so a group may be only a fragment of its pathway.

Glycolysis
1. Dehydrogluconokinase (2DHGLCK), EC 2.7.1.13
   ATP + 2 H+ + 2-Dehydro-D-gluconate => ADP + 6-Phospho-2-dehydro-D-gluconate  (cytosol)
   Genes: WP_041562622.1
2. Phosphogluconate 2 dehydrogenase (PGLCNDH), EC 1.1.1.43
   NADPH + 6-Phospho-2-dehydro-D-gluconate <=> 6-Phospho-D-gluconate + 2 H+ + NADP+  (cytosol)
   Genes: WP_014986377.1

Benzoate degradation
1. 3-oxoadipyl-CoA thiolase (3OXCOAT), EC 2.3.1.174
   CoA + 3-Oxoadipyl-CoA => Acetyl-CoA + Succinyl-CoA  (cytosol)
   Genes: WP_014983679.1 or WP_014988099.1 or WP_041563332.1

Urea cycle and metabolism of amino groups
1. 4-Aminobutyraldehyde:NAD+ oxidoreductase (4ABUTD), EC 1.2.1.3
   4-Aminobutanal + H2O + NADP+ => 4-Aminobutanoate + 2 H+ + NADPH  (cytosol)
   Genes: WP_014983646.1

Aminosugars metabolism
1. Phosphoacetylglucosamine mutase (ACGAMPM), EC 5.4.2.3
   N-Acetyl-D-glucosamine 6-phosphate <=> N-Acetyl-D-glucosamine 1-phosphate  (cytosol)
   Genes: WP_014981804.1

Carbohydrate Metabolism
1. Acetolactate decarboxylase (ACLDC), EC 4.1.1.5
   (S)-2-Acetolactate + H+ => CO2 + R Acetoin  (cytosol)

Purine synthesis
1. Adenosine kinase (ADNK3)
   Adenosine + GTP => AMP + GDP + H+  (cytosol)
   Genes: WP_014983092.1
2. Adenosine kinase (ADNK4)
   Adenosine + DGTP => AMP + DGDP + H+  (cytosol)
   Genes: WP_014983092.1

Transport of unknown mechanism
1. Acetamide transport, extracellular (ADtr)
   Acetamide [extracellular space] <=> Acetamide [cytosol]

Thiamine metabolism
1. 4 amino 5 hydroxymethyl 2 methylpyrimidine synthetase (AHMMPS)
   5-amino-1-(5-phospho-D-ribosyl)imidazole + 2 H+ => 4-Amino-5-hydroxymethyl-2-methylpyrimidine + Glycolaldehyde + Phosphate  (cytosol)
   Genes: WP_041563168.1

IMP Biosynthesis
1. Phosphoribosylaminoimidazole carboxylase (AIRCr), EC 4.1.1.21
   5-amino-1-(5-phospho-D-ribosyl)imidazole + CO2 <=> 5-amino-1-(5-phospho-D-ribosyl)imidazole-4-carboxylate + H+  (cytosol)
   Genes: (WP_014987833.1 and WP_041563432.1) or (purE and WP_041563432.1)

Glycerolipid metabolism
1. Alcohol dehydrogenase  glycerol  NADP (ALCD19y), EC 1.1.1.72
   D-Glyceraldehyde + H+ + NADPH => Glycerol + NADP+  (cytosol)
   Genes: WP_014985838.1 or WP_014988517.1
2. D-Glyceraldehyde dehydrogenase (GLYALDDr), EC 1.2.1.3
   D-Glyceraldehyde + H2O + NAD+ => (R)-Glycerate + 2 H+ + NADH  (cytosol)
   Genes: WP_014980927.1 or WP_014983646.1 or WP_014985063.1

Ubiquinone Biosynthesis
1. S-adenosylmethione:2-demthylmenaquinone methyltransferase (menaquinone 8) (AMMQT8)
   2-Demethylmenaquinone 8 + S-Adenosyl-L-methionine + H+ => S-Adenosyl-L-homocysteine + Menaquinol 8  (cytosol)
   Genes: CEQ30_RS32985

Alternate Carbon and Nitrogen source, Amines and Polyamines Metabolism
1. Betaine-aldehyde dehydrogenase (BETALDHy), EC 1.2.1.8
   Betaine aldehyde + H2O + NADP+ => Glycine betaine + 2 H+ + NADPH  (cytosol)
   Genes: WP_014986636.1
2. CHOLINE-SULFATASE-RXN (CHOLSH), EC 3.1.6.6
   H2O + Choline sulfate => Choline + H+ + Sulfate  (cytosol)
   Genes: WP_081593994.1

Aromatic Compounds Degradation, Toluene Pathway
1. Catechol 2 3 dioxygenase (CAT23DOX), EC 1.13.11.2
   O2 + Catechol => 2-Hydroxymuconate semialdehyde  (cytosol)
   Genes: WP_014985287.1
2. 2 hydroxymuconic semi aldehyde (HMSH), EC 3.7.1.9
   H2O + 2-Hydroxymuconate semialdehyde => Formate + 2 H+ + 2-Oxopent-4-enoate  (cytosol)
   Genes: WP_014984039.1

Transport, ABC system
1. Choline sulfate ABC transporter (CHOLSabc)
   ATP [cytosol] + H2O [cytosol] + Choline sulfate [periplasm] => ADP [cytosol] + H+ [cytosol] + Phosphate [cytosol] + Choline sulfate [cytosol]
   Genes: WP_014985079.1 and WP_014987998.1 and WP_041564792.1

Purine metabolism
1. Deoxyguanosine kinase (DGNSK), EC 2.7.1.113, 2.7.1.145, 2.7.1.74
   ATP + Deoxyguanosine => ADP + DGMP + H+  (cytosol)
2. Nucleoside diphosphate kinase  ATPIDP (NDPK9), EC 2.7.4.6
   ATP + IDP => ADP + ITP  (cytosol)
   Genes: WP_014982623.1

Folate biosynthesis
1. Dihydroneopterin aldolase (DHNPA_1)
   Dihydroneopterin => Glycolaldehyde + 2 Amino 4 hydroxy 6 hydroxymethyl 7 8 dihydropteridine  (cytosol)
2. PABB, EC 2.6.1.85
   Chorismate + Ammonium => 4-amino-4-deoxychorismate + H2O  (cytosol)

UTP/CTP de novo Synthesis
1. DHORD3, EC 1.3.3.1
   (S)-Dihydroorotate + Menaquinone 6 <=> Orotate + Menaquinol 6  (cytosol)
   Genes: WP_041562756.1

Riboflavin metabolism
1. GTP cyclohydrolase II (GTPCII)
   GTP + 3 H2O => Formate + 2 H+ + Diphosphate + 2 5 Diamino 6 hydroxy 4 5 phosphoribosylamino pyrimidine  (cytosol)
   Genes: WP_014985029.1 or WP_014986426.1
2. Diaminohydroxyphosphoribosylaminopyrimidine deaminase (DHPPDA)
   H+ + H2O + 2 5 Diamino 6 hydroxy 4 5 phosphoribosylamino pyrimidine => 5-Amino-6-(5'-phosphoribosylamino)uracil + Ammonium  (cytosol)

Methane metabolism
1. Formate dehydrogenase (FDH), EC 1.2.1.2
   Formate + NAD+ => CO2 + NADH  (cytosol)
   Genes: WP_014982597.1 and WP_014982598.1

Wood Ljungadhl Pathway
1. Formate Dehydrogenase(Ferredoxin dependent) (FDH7)
   CO2 + H+ + Ferredoxin (reduced form 4:2) => Formate + Ferredoxin (oxidized form 4:2)  (cytosol)
   Genes: WP_014980991.1 or WP_014982977.1

Photosynthesis
1. Ferredoxin---NADP+ reductase (FNOR), EC 1.18.1.2
   H+ + NADP+ + 2 Reduced ferredoxin <=> NADPH + 2 Oxidized ferredoxin  (cytosol)

Respiratory chain
1. FRDO, EC 1.18.1.2
   NADP+ + Reduced ferredoxin <=> H+ + NADPH + Oxidized ferredoxin  (cytosol)
   Genes: WP_014986510.1 and WP_041562937.1

One carbon pool by folate
1. Glycine cleavage complex (GCCb), EC 2.1.2.10
   5,6,7,8-Tetrahydrofolate + S Aminomethyldihydrolipoylprotein => 5,10-Methylenetetrahydrofolate + Ammonium + Dihydrolipolprotein  (cytosol)
   Genes: WP_014983083.1 or WP_041562700.1

Central Metabolism
1. Gamma-hydroxybutyrate dehydrogenase (NADPH) (GHBDHy), EC 1.1.1.-, 1.1.1.
   H+ + NADPH + Succinic semialdehyde <=> Gamma-hydroxybutyrate + NADP+  (cytosol)
   Genes: WP_014983728.1
2. Inositol 2-dehydrogenase (INS2D), EC 1.1.1.18
   Myo-Inositol + NAD+ => H+ + NADH + 2-Inosose  (cytosol)
   Genes: WP_014987167.1 or WP_081594155.1

Glucan Metabolism
1. Glucan hydrolysis by beta-1,4- and beta-1,3 glucosidase (GLS)
   3 H2O + Beta-1,3/1,4-glucan (Barley, n=4, Glc beta1->3,4 Glc) => 4 D-Glucose  (cytosol)
   Genes: WP_014981152.1
2. Glucan hydrolysis by beta-1,4- and beta-1,3 glucosidase (GLS2)
   5 H2O + Beta-1,3/1,4-glucan (Barley, n=6, Glc beta1->3,4 Glc) => 6 D-Glucose  (cytosol)
   Genes: WP_014981152.1

Glyoxylate and dicarboxylate metabolism
1. Glycolate oxidase (GLYCTO1), EC 1.1.3.15
   Glycolate + O2 => Glyoxylate + Hydrogen peroxide  (cytosol)
   Genes: WP_014989149.1 or WP_041562434.1 or WP_051066664.1
2. Glyoxylate oxidase (GLXO1)
   Glyoxylate + H2O + NAD+ => 2 H+ + NADH + Oxalate  (cytosol)
   Genes: WP_014980927.1 or WP_014983646.1 or WP_014985063.1

Glutathione metabolism
1. Glutathione peridoxase (GTHPi), EC 1.11.1.9
   2 Reduced glutathione + Hydrogen peroxide => Oxidized glutathione + 2 H2O  (cytosol)
   Genes: CEQ30_RS09720

Putative Transporters
1. 3-hydroxycinnamic acid transport via proton symport, reversible (HCINNMt2r)
   3-hydroxycinnamic acid [extracellular space] + H+ [extracellular space] <=> 3-hydroxycinnamic acid [cytosol] + H+ [cytosol]
   Genes: WP_014986606.1
2. 3-(3-hydroxyphenyl)propionate transport via proton symport, reversible (HPPPNt2r)
   3-(3-hydroxy-phenyl)propionate [extracellular space] + H+ [extracellular space] <=> 3-(3-hydroxy-phenyl)propionate [cytosol] + H+ [cytosol]
   Genes: WP_014986606.1

Terpenoid backbone biosynthesis
1. Hydroxymethylglutaryl-CoA lyase (HMGL), EC 4.1.3.4
   Hydroxymethylglutaryl CoA => Acetoacetate + Acetyl-CoA  (cytosol)
   Genes: WP_014987871.1

Citrate cycle (TCA cycle)
1. Isocitrate dehydrogenase (NAD) (ICDHx), EC 1.1.1.41
   Isocitrate + NAD+ <=> 2-Oxoglutarate + CO2 + NADH  (cytosol)
   Genes: WP_014983375.1

Fatty acid elongation
1. B-ketoacyl synthetase (palmitate, n-C16:0) (KAS8), EC 2.3.1.85
   Acetyl-CoA + 20 H+ + 7 Malonyl-CoA + 14 NADPH => 7 CO2 + 8 CoA + 6 H2O + Hexadecanoate (n-C16:0) + 14 NADP+  (cytosol)
   Genes: WP_014982308.1 and WP_014989001.1

Channel-type facilitator
1. Potassium transport out via proton antiport (Kt3r)
   Potassium [cytosol] + H+ [extracellular space] => H+ [cytosol] + Potassium [extracellular space]
   Genes: WP_014986711.1 or WP_014988724.1 or CEQ30_RS31975 or WP_014988726.1 or WP_014988729.1
2. Nitrite transport, extracellular (NARK)
   Nitrite [cytosol] => Nitrite [extracellular space]
   Genes: WP_014985242.1 or WP_014987767.1

Laminarine Metabolism
1. Laminaribiase (LMN2)
   H2O + Laminaribiose => 2 D-Glucose  (cytosol)
   Genes: WP_014981152.1

Inositol phosphate metabolism
1. Myo Inositol 1 phosphate synthase (MI1PS), EC 5.5.1.4
   D-Glucose 6-phosphate => 1D-myo-Inositol 1-phosphate  (cytosol)
   Genes: WP_014989046.1

Inositol Metabolism
1. Methylmalonate-semialdehyde dehydrogenase (malonic semialdehyde) (MMSAD3), EC 1.2.1.27
   CoA + Malonate semialdehyde + NAD+ => Acetyl-CoA + CO2 + NADH  (cytosol)
   Genes: WP_014982037.1 or WP_014986925.1

Sugar Metabolism
1. MOTS
   Maltoheptaose => Maltooligosyltrehalose  (cytosol)
   Genes: WP_081594292.1
2. MOTH
   H2O + Maltooligosyltrehalose => Maltopentaose + Trehalose  (cytosol)

NAD Metabolism
1. Nicotinate-mononucleotide adenylyltransferase (NADS2), EC 6.3.5.1
   ATP + Deamino-NAD+ + L-Glutamine + H2O => AMP + L-Glutamate + H+ + NAD+ + Diphosphate  (cytosol)
   Genes: WP_014988706.1
2. Nicotinamide ribonucleotide phosphohydrolase (NMNHYD), EC 3.1.3.5
   H2O + NMN => Phosphate + N Ribosylnicotinamide C11H15N2O5  (cytosol)

Nicotinate and nicotinamide metabolism
1. NAPRTase (NAPRT), EC 2.4.2.11
   H+ + Nicotinate + 5-Phospho-alpha-D-ribose 1-diphosphate => Nicotinate D-ribonucleotide + Diphosphate  (cytosol)
   Genes: WP_014982108.1

Other
1. Ammomnium proton dissociation (NH3c)
   H+ + Ammonia <=> Ammonium  (cytosol)
   Genes: none (spontaneous)

Biomass and maintenance functions
1. Nucleoside-triphosphatase (ATP) (NTP1), EC 3.6.4.9
   ATP + H2O => ADP + H+ + Phosphate  (cytosol)
   Genes: WP_014981009.1 or WP_014988722.1 or WP_014988848.1 or WP_041564753.1
2. ATP maintenance requirement (ATPM), EC 3.6.1.15, 3.6.1.3, 3.6.1.5
   ATP + H2O => ADP + H+ + Phosphate  (cytosol)
   Genes: none (spontaneous)

Nitrite metabolism
1. NTRARz
   Nitrate + Reduced thioredoxin => H2O + Nitrite + Oxidized thioredoxin  (cytosol)
   Genes: CEQ30_RS01365

Photorespiration/Glyoxylate Degredation
1. Oxalate decarboxylase (OXADC), EC 4.1.1.2
   H+ + Oxalate => CO2 + Formate  (cytosol)
   Genes: WP_014985219.1

Gluconeogenesis
1. Pyruvate dehydrogenase (lipoamide) (PDHa), EC 1.2.4.1
   H+ + Pyruvate + Lipoamide => CO2 + S-Acetyldihydrolipoamide  (cytosol)
   Genes: lpdA or (WP_014982012.1 and WP_014982013.1)
2. Pyruvate dehydrogenase (dihydrolipoamide) reversible (PDHbr), EC 2.3.1.12
   CoA + S-Acetyldihydrolipoamide <=> Acetyl-CoA + Dihydrolipoamide  (cytosol)

Respiration
1. Polyphosphate kinase (PPK2r)
   ATP + Diphosphate => ADP + Inorganic triphosphate  (cytosol)
   Genes: WP_014987137.1 or WP_014988615.1
2. Polyphosphate kinase (PPKr)
   ATP + Phosphate => ADP + Diphosphate  (cytosol)
   Genes: WP_014988615.1

CoA Biosynthesis
1. 4'-Phosphopantothenate:L-cysteine ligase (PPNCL3), EC 6.3.2.5
   D-4'-Phosphopantothenate + ATP + L-Cysteine => N-((R)-4-Phosphopantothenoyl)-L-cysteine + AMP + H+ + Diphosphate  (cytosol)
   Genes: WP_014986447.1

Vitamin B6 metabolism
1. Pyridoxine oxidase (PYDXNO), EC 1.4.3.5
   O2 + Pyridoxine => Hydrogen peroxide + Pyridoxal  (cytosol)
   Genes: WP_014981563.1

Pyridoxine Metabolism
1. Pyridoxal oxidase (PYDXO), EC 1.4.3.5
   2 Hydrogen peroxide + Pyridoxamine => 2 H2O + Ammonium + 0.5 O2 + Pyridoxal  (cytosol)
   Genes: WP_014981563.1

Nucleotides
1. Sulfate adenylyltransferase (SADT), EC 2.7.7.4
   ATP + H+ + Sulfate => Adenosine 5'-phosphosulfate + Diphosphate  (cytosol)
   Genes: WP_014984275.1 and WP_014984276.1

Secondary transporters
1. D sorbitol transport in via proton symport (SBTt2)
   H+ [extracellular space] + D-Sorbitol [extracellular space] => H+ [cytosol] + D-Sorbitol [cytosol]

Cofactor Metabolism
1. SHCHCS
   Isochorismate + Succinic semialdehyde => 2-Succinyl-6-hydroxy-2,4-cyclohexadiene-1-carboxylate + Pyruvate  (cytosol)
   Genes: WP_014988522.1
2. SHCHF2
   Fe2+ + Sirohydrochlorin 2 => 2 H+ + Siroheme  (cytosol)
   Genes: WP_041564592.1

Alanine, aspartate and glutamate metabolism
1. Serine-pyruvate aminotransferase (SPTc), EC 2.6.1.51
   Pyruvate + L-Serine <=> L-Alanine + Hydroxypyruvate  (cytosol)
   Genes: WP_014982904.1

Oxidoreduction of electron transfer metabolites
1. Succinyl-coA reductase (NADPH) (SSCOARy), EC 1.2.1.76
   H+ + NADPH + Succinyl-CoA <=> CoA + NADP+ + Succinic semialdehyde  (cytosol)
   Genes: WP_014988339.1

Cofactor and Prosthetic Group Metabolism
1. Hydrogen peroxide reductase (thioredoxin) (THIORDXi), EC 1.11.1.16
   Hydrogen peroxide + Reduced thioredoxin => 2 H2O + Oxidized thioredoxin  (cytosol)
   Genes: CEQ30_RS09720 or (WP_014982371.1 and trxA) or (WP_014982371.1 and WP_014984301.1) or (WP_014982371.1 and trxA)

Tryptophan metabolism
1. Tryptophan transaminase (TRPTA), EC 2.6.1.27
   2-Oxoglutarate + L-Tryptophan <=> L-Glutamate + Indolepyruvate  (cytosol)
   Genes: WP_014983457.1 or WP_014986258.1 or WP_014988283.1

UREA CYCLE
1. Urease (UREA), EC 3.5.1.5
   2 H+ + H2O + Urea => CO2 + 2 Ammonium  (cytosol)
   Genes: WP_014984739.1 and WP_014984740.1 and WP_014984741.1

Nucleotides and nucleic acids
1. Uricase (URIC), EC 1.7.3.3
   2 H2O + O2 + Urate => Allantoin + CO2 + Hydrogen peroxide  (cytosol)
   Genes: WP_014984051.1 or (WP_014988642.1 and WP_014988643.1 and WP_041562364.1 and WP_041563760.1)

Xylan Metabolism
1. Exo-xylosidase (XYLOS2)
   2 H2O + Xylotriose <=> 3 D-Xylose  (cytosol)
   Genes: WP_014981152.1
2. Exo-xylosidase (XYLOS3)
   H2O + Xylobiose <=> 2 D-Xylose  (cytosol)
   Genes: WP_014981152.1